# RNA biosynthesis

Organism: Amborella trichopoda
Source: MapMan bin assignment (PLAZA 5.0)

RNA biosynthesis > DNA-dependent RNA polymerase (Pol) complexes (21):
- ATR0075G025
- ATR0138G022
- ATR0564G243
- ATR0594G163
- ATR0605G142
- ATR0605G316
- ATR0609G097
- ATR0618G064
- ATR0661G047
- ATR0661G313
- ATR0665G044
- ATR0665G356
- ATR0737G047
- ATR0737G182
- ATR0751G171
- ATR0751G251
- ATR0757G129
- ATR0763G101
- ATR0782G093
- ATR1134G015
- ATR1136G184

RNA biosynthesis > RNA polymerase I-dependent transcription (9):
- ATR0185G001
- ATR0582G041
- ATR0589G117
- ATR0605G358
- ATR0733G081
- ATR0733G082
- ATR0751G201
- ATR0762G049
- ATR0782G208

RNA biosynthesis > RNA polymerase II-dependent transcription (144):
ATR1136G145, ATR1098G017, ATR0772G012, ATR0580G369, ATR0752G175, ATR0767G114, ATR0796G235, ATR0630G005, ATR0751G036, ATR0661G194, ATR0307G132, ATR0829G216, ATR0680G123, ATR0626G062, ATR0559G035, ATR0559G075, ATR0827G027, ATR0753G108, ATR0680G333, ATR0782G064, ATR0733G135, ATR0326G048, ATR0661G470, ATR0820G278, ATR0681G256,
ATR0068G032, ATR0706G221, ATR0037G038, ATR0691G175, ATR0665G650, ATR0681G053, ATR0490G003, ATR0815G014, ATR0681G021, ATR0559G303, ATR0561G002, ATR0580G003, ATR0561G192, ATR0824G003, ATR0322G068, ATR1089G114, ATR0618G090, ATR0721G152, ATR0763G285, ATR0582G023, ATR0782G235, ATR1098G146, ATR0053G060, ATR0705G221, ATR0693G307,
ATR0680G344, ATR0749G036, ATR0681G393, ATR0594G066, ATR1127G141, ATR0177G015, ATR0624G088, ATR0739G094, ATR1120G087, ATR0564G077, ATR0950G002, ATR0706G062, ATR0626G211, ATR0564G039, ATR0686G038, ATR0661G108, ATR1127G212, ATR0753G138, ATR0064G044, ATR0684G009, ATR0071G029, ATR0787G140, ATR0598G033, ATR0618G329, ATR0620G086,
ATR0691G047, ATR0019G018, ATR0307G110, ATR1120G109, ATR0693G369, ATR0751G086, ATR0068G118, ATR0681G356, ATR0099G033, ATR0307G117, ATR0827G165, ATR0559G311, ATR0665G484, ATR0681G273, ATR0723G088, ATR0709G046, ATR0322G018, ATR0763G146, ATR0686G228, ATR0022G031, ATR0225G013, ATR0665G006, ATR0561G277, ATR0580G353, ATR1101G058,
ATR0598G338, ATR0800G060, ATR0693G227, ATR0317G126, ATR0630G002, ATR0665G632, ATR0820G218, ATR0099G068, ATR1125G043, ATR0626G059, ATR1153G018, ATR0693G032, ATR0759G035, ATR0680G247, ATR0598G103, ATR0665G348, ATR0580G285, ATR0564G329, ATR0751G240, ATR0661G171, ATR0580G381, ATR0171G017, ATR0684G165, ATR0665G131, ATR0559G370,
ATR0680G097, ATR1153G009, ATR0736G115, ATR0665G603, ATR0680G135, ATR0693G066, ATR0030G023, ATR0580G183, ATR0767G248, ATR0824G280, ATR1156G034, ATR0626G186, ATR0796G093, ATR0737G165, ATR0665G647, ATR0326G038, ATR0730G216, ATR0193G031, ATR0776G073

RNA biosynthesis > RNA polymerase III-dependent transcription (23):
- ATR0002G001
- ATR0019G055
- ATR0064G058
- ATR0071G030
- ATR0075G046
- ATR0315G127
- ATR0564G411
- ATR0568G030
- ATR0580G030
- ATR0580G255
- ATR0580G369
- ATR0580G406
- ATR0618G075
- ATR0618G078
- ATR0697G089
- ATR0737G144
- ATR0749G036
- ATR0827G027
- ATR0827G165
- ATR1089G047
- ATR1136G090
- ATR1136G200
- ATR1152G015

RNA biosynthesis > transcriptional regulation (968):
ATR0789G123, ATR0665G049, ATR0807G202, ATR0594G073, ATR0582G365, ATR0561G098, ATR1120G099, ATR0626G215, ATR0680G010, ATR0559G331, ATR0724G074, ATR1127G126, ATR0568G033, ATR0757G028, ATR0602G275, ATR0697G009, ATR0217G004, ATR0762G019, ATR0602G056, ATR0706G088, ATR0665G004, ATR0053G049, ATR0180G005, ATR0789G058, ATR0681G337,
ATR0895G001, ATR0582G162, ATR0317G101, ATR0225G003, ATR0800G076, ATR0057G055, ATR1096G153, ATR0665G615, ATR0733G008, ATR0697G228, ATR0165G014, ATR0037G013, ATR0800G167, ATR0807G167, ATR0561G205, ATR0594G191, ATR0598G149, ATR1149G075, ATR0800G120, ATR0564G131, ATR0605G244, ATR0772G061, ATR0315G054, ATR0697G266, ATR1134G057,
ATR0824G174, ATR0661G507, ATR0661G128, ATR0749G084, ATR0317G038, ATR0618G117, ATR0789G187, ATR1126G075, ATR0626G357, ATR0315G030, ATR0605G094, ATR0724G010, ATR0487G022, ATR0561G273, ATR0680G317, ATR1127G090, ATR0829G226, ATR0680G352, ATR0743G018, ATR0706G282, ATR1149G134, ATR0665G075, ATR1136G107, ATR0665G071, ATR0743G041,
ATR0199G018, ATR0706G075, ATR0751G118, ATR0068G006, ATR1094G016, ATR1096G097, ATR1136G179, ATR0680G336, ATR0680G428, ATR0317G019, ATR0049G069, ATR0757G064, ATR0112G001, ATR0626G179, ATR0782G119, ATR0582G205, ATR0605G079, ATR0827G094, ATR0584G025, ATR0829G142, ATR0691G319, ATR0810G096, ATR1088G025, ATR0820G287, ATR0317G096,
ATR1125G014, ATR0661G198, ATR0665G444, ATR0681G048, ATR1127G189, ATR1156G010, ATR0602G117, ATR0665G256, ATR0584G279, ATR0006G005, ATR0772G185, ATR0605G272, ATR0602G259, ATR0661G267, ATR0804G082, ATR0733G091, ATR0580G145, ATR0820G058, ATR0665G335, ATR1127G099, ATR0686G041, ATR0022G019, ATR0820G204, ATR0605G258, ATR0820G158,
ATR0796G210, ATR0691G018, ATR1153G090, ATR0772G020, ATR0733G002, ATR0589G116, ATR0807G158, ATR1096G145, ATR0721G064, ATR0829G065, ATR0681G219, ATR0730G089, ATR0824G078, ATR0598G084, ATR0559G094, ATR0691G129, ATR0064G084, ATR0751G175, ATR0602G184, ATR0188G020, ATR0807G149, ATR0582G164, ATR0304G064, ATR0598G001, ATR0767G152,
ATR1145G043, ATR0626G095, ATR0751G075, ATR0693G100, ATR0165G043, ATR0737G145, ATR0796G091, ATR0626G378, ATR0757G124, ATR0745G075, ATR0307G111, ATR0165G022, ATR0661G164, ATR1100G043, ATR0743G048, ATR0009G004, ATR0706G034, ATR0564G144, ATR0665G536, ATR1100G033, ATR0745G080, ATR0733G182, ATR1149G119, ATR0706G148, ATR1136G181,
ATR0680G181, ATR0561G072, ATR0564G246, ATR0019G034, ATR0680G004, ATR0584G103, ATR0075G005, ATR0165G045, ATR0782G224, ATR0580G069, ATR0594G001, ATR0048G043, ATR0680G242, ATR0315G032, ATR0006G029, ATR0605G337, ATR0804G068, ATR0184G011, ATR0019G054, ATR0739G113, ATR0787G010, ATR0332G067, ATR0733G026, ATR0317G093, ATR0661G428,
ATR0150G017, ATR0074G002, ATR1149G154, ATR0661G038, ATR0681G058, ATR0053G009, ATR0579G165, ATR1089G006, ATR0763G259, ATR0733G069, ATR0661G101, ATR0665G197, ATR0681G156, ATR0737G054, ATR0564G521, ATR1089G034, ATR0629G007, ATR0665G280, ATR1089G048, ATR0561G085, ATR0171G022, ATR0109G015, ATR0073G009, ATR0481G010, ATR0706G154,
ATR1096G031, ATR0561G045, ATR1133G059, ATR0105G003, ATR0144G007, ATR0730G155, ATR0174G002, ATR0564G466, ATR0618G429, ATR0118G023, ATR0772G184, ATR0691G288, ATR0724G022, ATR0048G071, ATR0691G153, ATR0963G001, ATR0021G020, ATR0697G024, ATR1152G013, ATR0804G001, ATR0705G047, ATR0564G258, ATR0730G213, ATR0680G139, ATR0789G101,
ATR0796G320, ATR0739G106, ATR0693G054, ATR0104G005, ATR0022G007, ATR0693G451, ATR0609G111, ATR1125G019, ATR0304G036, ATR1156G002, ATR0184G015, ATR0757G077, ATR1128G119, ATR0745G016, ATR0749G078, ATR0691G264, ATR1120G044, ATR0789G042, ATR0043G055, ATR0605G159, ATR0730G026, ATR0681G013, ATR0081G055, ATR0564G001, ATR0188G028,
ATR1136G091, ATR0618G012, ATR1102G025, ATR0706G024, ATR0317G098, ATR0745G088, ATR0796G295, ATR0001G061, ATR0824G071, ATR0712G156, ATR0665G351, ATR0083G002, ATR0057G084, ATR0598G083, ATR0057G116, ATR0739G003, ATR0068G098, ATR0739G086, ATR0772G076, ATR0807G038, ATR0686G222, ATR0782G216, ATR0767G060, ATR0618G290, ATR1159G024,
ATR0012G056, ATR0691G229, ATR0824G131, ATR0199G024, ATR0568G149, ATR0582G219, ATR1096G086, ATR0681G091, ATR0602G118, ATR1091G096, ATR0561G057, ATR0019G031, ATR0743G094, ATR0829G049, ATR0001G044, ATR0559G295, ATR0585G074, ATR0804G080, ATR0322G067, ATR0693G012, ATR0737G008, ATR0582G092, ATR0205G021, ATR0602G176, ATR0602G255,
ATR0680G009, ATR0665G158, ATR0049G005, ATR0602G153, ATR0605G375, ATR0820G289, ATR0579G041, ATR0602G278, ATR0796G172, ATR0763G055, ATR0737G118, ATR0217G024, ATR0752G111, ATR0037G056, ATR0665G509, ATR0559G051, ATR0564G482, ATR0697G125, ATR0665G101, ATR0579G001, ATR0829G146, ATR0178G033, ATR0582G251, ATR0665G586, ATR0723G039,
ATR0127G024, ATR0661G454, ATR0568G022, ATR0730G179, ATR0730G228, ATR0582G089, ATR1128G003, ATR1091G097, ATR0564G508, ATR0068G014, ATR0681G293, ATR0090G014, ATR0618G251, ATR0580G342, ATR1127G154, ATR0804G051, ATR0825G002, ATR0580G389, ATR0559G307, ATR0053G048, ATR0810G205, ATR0099G024, ATR0763G145, ATR0705G152, ATR0006G052,
ATR0737G021, ATR0618G384, ATR0824G051, ATR1153G056, ATR0772G155, ATR0217G026, ATR0068G083, ATR0564G017, ATR0564G502, ATR0213G008, ATR0594G133, ATR0824G208, ATR0757G222, ATR0626G011, ATR1098G028, ATR0568G145, ATR0564G052, ATR0021G007, ATR0580G073, ATR1089G001, ATR0691G157, ATR0697G029, ATR0083G027, ATR1134G035, ATR0757G059,
ATR0757G207, ATR0665G389, ATR0691G190, ATR0171G004, ATR0598G147, ATR0907G006, ATR0661G413, ATR0804G064, ATR0691G176, ATR0598G064, ATR0829G051, ATR0753G052, ATR0733G023, ATR0794G041, ATR0609G090, ATR1155G029, ATR0618G013, ATR0147G005, ATR0800G108, ATR0598G111, ATR0933G003, ATR0118G029, ATR0800G030, ATR0564G311, ATR0733G013,
ATR0598G213, ATR0033G001, ATR1158G026, ATR1159G058, ATR0097G010, ATR0594G173, ATR0684G037, ATR0594G126, ATR0598G303, ATR0721G107, ATR0680G105, ATR0501G001, ATR1120G117, ATR0568G143, ATR0680G300, ATR1127G227, ATR0796G112, ATR0598G062, ATR0605G015, ATR0681G236, ATR1120G190, ATR0820G264, ATR1127G004, ATR0584G012, ATR0559G164,
ATR0598G215, ATR0217G008, ATR0012G033, ATR0684G078, ATR1096G154, ATR0739G036, ATR0026G016, ATR0049G018, ATR0568G122, ATR0561G102, ATR0099G010, ATR0109G030, ATR0910G003, ATR0598G130, ATR0751G121, ATR0019G048, ATR1089G092, ATR0602G261, ATR0829G215, ATR0789G159, ATR0706G290, ATR0127G023, ATR0827G039, ATR0598G331, ATR0561G145,
ATR0210G020, ATR0762G039, ATR0618G005, ATR0016G017, ATR0706G008, ATR0568G065, ATR0602G216, ATR1001G010, ATR0807G221, ATR0594G149, ATR0315G029, ATR0584G028, ATR0165G024, ATR0796G258, ATR0317G016, ATR0605G165, ATR0721G086, ATR0733G172, ATR0118G013, ATR0564G222, ATR0559G192, ATR0804G016, ATR0602G091, ATR0810G068, ATR0757G030,
ATR0804G045, ATR0598G189, ATR0317G015, ATR0743G138, ATR0691G274, ATR0307G054, ATR0787G119, ATR0598G310, ATR0602G211, ATR0705G054, ATR0705G026, ATR1158G015, ATR0796G281, ATR0697G247, ATR0225G023, ATR0033G010, ATR0582G183, ATR0582G196, ATR0796G020, ATR0073G008, ATR0629G063, ATR0584G260, ATR0686G245, ATR0568G036, ATR0605G195,
ATR1152G076, ATR0315G136, ATR1145G035, ATR0829G198, ATR0706G279, ATR0564G332, ATR0827G185, ATR1153G104, ATR0580G279, ATR0605G247, ATR0767G104, ATR0955G009, ATR0329G051, ATR0178G012, ATR0684G033, ATR1155G019, ATR0787G088, ATR0083G048, ATR0733G139, ATR0580G302, ATR0829G155, ATR0580G420, ATR0693G429, ATR0580G354, ATR0177G048,
ATR0757G165, ATR0794G118, ATR0602G048, ATR0568G023, ATR0763G214, ATR0681G136, ATR0661G086, ATR0559G269, ATR0589G060, ATR0743G170, ATR0602G173, ATR1102G041, ATR0772G027, ATR0820G111, ATR1133G030, ATR0706G277, ATR0022G065, ATR0787G063, ATR1098G065, ATR0564G100, ATR0618G408, ATR0693G248, ATR0078G016, ATR0820G030, ATR0598G003,
ATR1149G155, ATR0605G324, ATR0626G100, ATR0661G049, ATR0789G114, ATR0605G265, ATR0115G037, ATR0048G022, ATR0661G486, ATR0021G004, ATR0772G181, ATR0568G125, ATR0827G096, ATR1125G030, ATR0733G217, ATR0602G225, ATR0621G002, ATR0626G374, ATR0686G092, ATR0743G083, ATR0329G012, ATR1145G005, ATR0332G043, ATR0174G041, ATR0188G014,
ATR1159G057, ATR0188G031, ATR0737G109, ATR0626G391, ATR0691G063, ATR0733G121, ATR0665G609, ATR0804G091, ATR0820G161, ATR0721G112, ATR0605G275, ATR0724G041, ATR0180G018, ATR0618G167, ATR0068G078, ATR0763G091, ATR0815G037, ATR0605G302, ATR0680G130, ATR0320G012, ATR0605G075, ATR0602G135, ATR0099G007, ATR0763G102, ATR0753G139,
ATR1120G034, ATR0796G291, ATR0618G006, ATR0629G005, ATR0559G221, ATR0782G089, ATR0665G295, ATR1126G004, ATR0681G015, ATR0661G543, ATR1134G075, ATR0585G084, ATR0188G003, ATR0326G055, ATR1091G030, ATR0693G445, ATR0751G189, ATR0693G331, ATR0021G037, ATR0829G121, ATR0580G443, ATR0064G120, ATR0049G038, ATR1120G104, ATR0564G067,
ATR0307G047, ATR1132G078, ATR0171G019, ATR0564G377, ATR0807G063, ATR0626G070, ATR0208G003, ATR0602G042, ATR1154G003, ATR0620G140, ATR1120G001, ATR0315G154, ATR0680G325, ATR0680G114, ATR0680G207, ATR0626G065, ATR0626G154, ATR0564G047, ATR0807G226, ATR0753G090, ATR0021G049, ATR0789G062, ATR0043G031, ATR0584G114, ATR0721G078,
ATR0053G044, ATR0712G135, ATR0602G272, ATR0796G220, ATR0605G262, ATR0197G024, ATR0706G219, ATR0083G046, ATR0721G002, ATR1152G057, ATR0680G338, ATR0733G134, ATR0693G042, ATR0580G154, ATR0807G154, ATR0697G223, ATR0763G234, ATR1125G105, ATR1136G156, ATR0684G188, ATR0199G001, ATR0626G190, ATR0605G289, ATR0460G001, ATR0165G023,
ATR0772G011, ATR0584G261, ATR0579G039, ATR0661G131, ATR0686G247, ATR0807G233, ATR0751G125, ATR1127G062, ATR1145G045, ATR1159G069, ATR0582G007, ATR0594G193, ATR1127G033, ATR0068G010, ATR0217G025, ATR0584G092, ATR0584G248, ATR0733G259, ATR0743G164, ATR0317G029, ATR0661G024, ATR1125G089, ATR0579G016, ATR0199G027, ATR0580G033,
ATR1093G005, ATR0138G008, ATR0693G269, ATR0810G161, ATR0789G019, ATR0907G008, ATR0582G191, ATR0618G132, ATR0582G195, ATR0693G249, ATR0057G094, ATR0602G210, ATR0743G203, ATR0564G366, ATR0561G189, ATR0605G245, ATR0507G001, ATR0796G243, ATR1089G082, ATR0620G080, ATR0081G051, ATR0009G011, ATR0087G010, ATR0681G182, ATR0693G001,
ATR0626G069, ATR0767G080, ATR0661G513, ATR0661G119, ATR0763G081, ATR0314G037, ATR0691G058, ATR0564G310, ATR0739G038, ATR0580G367, ATR1152G046, ATR0665G184, ATR1125G097, ATR0048G047, ATR0705G016, ATR0772G133, ATR1089G150, ATR0739G204, ATR0796G211, ATR0796G239, ATR0618G291, ATR0767G122, ATR0589G053, ATR0598G115, ATR0716G076,
ATR0706G048, ATR0697G192, ATR0149G002, ATR0927G007, ATR0021G014, ATR0064G025, ATR0057G019, ATR1098G008, ATR0043G032, ATR1159G043, ATR0757G081, ATR0776G108, ATR0568G053, ATR0824G204, ATR0763G288, ATR0049G053, ATR0049G045, ATR0789G164, ATR0829G138, ATR1128G027, ATR0807G009, ATR0602G068, ATR0684G057, ATR0598G308, ATR0753G113,
ATR0751G241, ATR0605G386, ATR0626G131, ATR0807G179, ATR0582G130, ATR0068G092, ATR0789G011, ATR0001G058, ATR0736G158, ATR0605G127, ATR0680G286, ATR0665G277, ATR0626G050, ATR0564G304, ATR1145G055, ATR0177G020, ATR0090G036, ATR0730G057, ATR0767G018, ATR0736G039, ATR0681G317, ATR0068G117, ATR0665G548, ATR0736G189, ATR1149G124,
ATR0737G158, ATR0751G004, ATR0820G282, ATR0706G254, ATR0681G248, ATR0723G044, ATR0818G001, ATR0147G013, ATR0681G141, ATR0789G052, ATR0602G093, ATR1136G212, ATR0605G323, ATR0589G040, ATR0681G259, ATR0665G494, ATR0661G271, ATR0787G162, ATR0629G083, ATR0739G131, ATR0559G020, ATR0561G241, ATR0626G033, ATR0665G150, ATR0568G227,
ATR0624G001, ATR0829G148, ATR0307G018, ATR0661G143, ATR1158G014, ATR0796G285, ATR0661G082, ATR0598G349, ATR0304G053, ATR1120G028, ATR0824G235, ATR0794G027, ATR0568G037, ATR0739G123, ATR0598G251, ATR0680G269, ATR1120G131, ATR0582G152, ATR0068G061, ATR0743G226, ATR1155G045, ATR0564G021, ATR0751G236, ATR1134G001, ATR0665G192,
ATR0661G173, ATR0827G083, ATR0680G387, ATR0772G198, ATR0068G063, ATR0810G007, ATR0147G014, ATR0693G453, ATR0753G085, ATR0579G065, ATR0584G175, ATR0763G073, ATR0804G085, ATR1098G148, ATR0820G244, ATR0782G166, ATR1089G105, ATR0782G218, ATR0721G171, ATR0757G053, ATR0810G255, ATR0564G025, ATR1125G010, ATR0626G167, ATR0138G006,
ATR0057G073, ATR0820G272, ATR0680G047, ATR0618G147, ATR0580G102, ATR0787G074, ATR0626G216, ATR0661G451, ATR0693G281, ATR0620G117, ATR0561G104, ATR0794G130, ATR0165G030, ATR0757G149, ATR0716G020, ATR0315G001, ATR0824G059, ATR0147G015, ATR0579G020, ATR0561G008, ATR0661G122, ATR0068G096, ATR1133G053, ATR0127G001, ATR0804G065,
ATR0626G298, ATR0730G120, ATR0582G284, ATR0794G100, ATR0598G176, ATR1152G091, ATR0794G103, ATR0796G308, ATR0772G172, ATR0661G067, ATR0733G053, ATR0304G046, ATR0598G153, ATR0620G073, ATR0684G061, ATR0083G007, ATR1136G160, ATR0712G015, ATR0782G228, ATR0807G129, ATR0144G004, ATR0796G006, ATR0012G065, ATR0706G272, ATR0064G079,
ATR1125G061, ATR0681G351, ATR0827G016, ATR0602G283, ATR0564G157, ATR0083G005, ATR0115G018, ATR0705G018, ATR0743G106, ATR0681G002, ATR0730G226, ATR0564G123, ATR0561G209, ATR0686G242, ATR0329G004, ATR0580G096, ATR0594G020, ATR0144G024

RNA biosynthesis > organelle machinery (84):
- ATR0060G001
- ATR0100G026
- ATR0100G043
- ATR0100G047
- ATR0100G060
- ATR0187G001
- ATR0420G001
- ATR0559G062
- ATR0564G072
- ATR0564G074
- ATR0564G093
- ATR0564G139
- ATR0564G236
- ATR0564G303
- ATR0564G406
- ATR0564G428
- ATR0564G442
- ATR0564G443
- ATR0564G467
- ATR0564G470
- ATR0564G477
- ATR0564G489
- ATR0564G494
- ATR0564G501
- ATR0564G510
- ATR0564G512
- ATR0564G526
- ATR0564G544
- ATR0568G007
- ATR0568G086
- ATR0568G198
- ATR0580G332
- ATR0589G115
- ATR0598G078
- ATR0605G237
- ATR0609G011
- ATR0618G024
- ATR0618G068
- ATR0618G224
- ATR0620G150
- ATR0626G219
- ATR0626G230
- ATR0626G245
- ATR0665G402
- ATR0680G106
- ATR0680G162
- ATR0680G420
- ATR0681G229
- ATR0686G112
- ATR0686G114
- ATR0686G162
- ATR0686G167
- ATR0691G203
- ATR0691G213
- ATR0705G188
- ATR0730G079
- ATR0730G104
- ATR0736G155
- ATR0739G192
- ATR0743G069
- ATR0743G100
- ATR0753G026
- ATR0763G186
- ATR0767G192
- ATR0767G244
- ATR0772G053
- ATR0772G148
- ATR0780G001
- ATR0782G085
- ATR0782G243
- ATR0787G153
- ATR0796G246
- ATR0807G208
- ATR0827G181
- ATR0829G043
- ATR0829G088
- ATR0873G001
- ATR0969G001
- ATR1098G083
- ATR1098G094
- ATR1149G058
- ATR1149G086
- ATR1149G127
- ATR1155G022

Identifier: 15
Child terms with annotated genes: RNA biosynthesis > DNA-dependent RNA polymerase (Pol) complexes (21); RNA biosynthesis > RNA polymerase I-dependent transcription (9); RNA biosynthesis > RNA polymerase II-dependent transcription (144); RNA biosynthesis > RNA polymerase III-dependent transcription (23); RNA biosynthesis > transcriptional regulation (968); RNA biosynthesis > organelle machinery (84)
